A KEGG organism pathway
Organism: Pseudochrobactrum sp. XF203 (Prokaryotes > Bacteria > Alphaproteobacteria > Pseudochrobactrum)
Projected from a reference pathway through KEGG orthologs, so not all of it need apply to this organism.

Reactions:
* D-Glucose 1-phosphate => UDP-glucose. UTP + D-Glucose 1-phosphate <=> Diphosphate + UDP-glucose (R00289, EC 2.7.7.9). Catalysed by UTP--glucose-1-phosphate uridylyltransferase: galU (LDL70_11455).
* D-Glucose 1-phosphate <=> D-Glucose 6-phosphate (R08639, EC 5.4.2.2). Catalysed by phosphoglucomutase: LDL70_00255; phosphomannomutase / phosphoglucomutase: LDL70_00890.
* D-Glucose => D-Glucose 6-phosphate. ATP + D-Glucose <=> ADP + D-Glucose 6-phosphate (R00299, EC 2.7.1.2). Catalysed by glucokinase: LDL70_12070.
* D-Glucose 6-phosphate <=> D-Fructose 6-phosphate (R00771, EC 5.3.1.9). Catalysed by glucose-6-phosphate isomerase: pgi (LDL70_01045).
* D-Fructose => D-Fructose 6-phosphate. ATP + D-Fructose <=> ADP + D-Fructose 6-phosphate (R00760, EC 2.7.1.4). Catalysed by fructokinase: LDL70_00465.

This pathway is Starch and sucrose metabolism - Pseudochrobactrum sp. XF203.
KEGG pathway psxf00500
Class: Metabolism > Carbohydrate metabolism
